Complex: Predicted complex ATP1A2-LIMK1-RXFP2
Organism: Homo sapiens
Complex Portal accession: CPX-13526

Components:
ATP1A2 (Sodium/potassium-transporting ATPase subunit alpha-2, UniProt P50993)
LIMK1 (LIM domain kinase 1, UniProt P53667)
RXFP2 (Relaxin receptor 2, UniProt Q8WXD0)

hu.MAP: huMAP3_00472.1
Evidence: machine learning method evidence used in automatic assertion (ECO:0008004)